7,8-dihydroneopterin triphosphate biosynthesis in Pandoraea communis

Class: Cofactor biosynthesis. Proteins placed by automatic annotation (unreviewed entries).

Sub-pathway: 7,8-dihydroneopterin triphosphate from GTP
Step 1 of 1: GTP cyclohydrolase I (EC 3.5.4.16). Genes: folE (PCO31111_01115, A0A5E4T1U6), folE2 (PCO31111_04538, A0A5E4YG60)
  GTP + H2O = 7,8-dihydroneopterin 3'-triphosphate + formate + H(+) [RHEA:17473]
